A KEGG organism pathway
Organism: Phyllobacterium pellucidum (Prokaryotes > Bacteria > Alphaproteobacteria > Phyllobacterium)
The steps and any description are KEGG's general ones. This genome's genes are matched to them by orthology.
Only part of this genome's gene assignments is listed here.

Reactions
- L-Methionine => S-Adenosyl-L-methionine. Orthophosphate + Diphosphate + S-Adenosyl-L-methionine <=> ATP + L-Methionine + H2O (R00177, EC 2.5.1.6). Catalysed by S-adenosylmethionine synthetase: metK (LLE51_005025).

This pathway is Biosynthesis of various plant secondary metabolites - Phyllobacterium pellucidum.
KEGG pathway pped00999
Class: Metabolism > Biosynthesis of other secondary metabolites
